One subsystem of Path2Models BMID000000141350, a genome-scale metabolic model of Serratia sp. AS12: 7 reactions and 4 genes.
The model assigns no subsystems; reactions are grouped by the KEGG pathway of their KEGG reaction, so a group may be only a fragment of its pathway. Arrows are two-way because the pipeline did not curate directions.

1. Phenylacetaldehyde:NAD+ oxidoreductase, EC 1.2.1.39, 1.2.1.5
   H2O + phenylacetaldehyde + NAD(+) <=> 2 H(+) + NADH(2-) + phenylacetate  (intracellular)
   Genes: SerAS12_0909 or MetaCyc_GH4I_949_MONOMER
   KEGG R02536

2. 4-Maleylacetoacetate cis-trans-isomerase, EC 5.2.1.2
   4-maleylacetoacetate <=> 4-fumarylacetoacetate(2-)  (intracellular)
   KEGG R03181

3. 4-fumarylacetoacetate fumarylhydrolase, EC 3.7.1.2
   H2O + 4-fumarylacetoacetate(2-) <=> H(+) + acetoacetate + fumarate(2-)  (intracellular)
   Genes: MetaCyc_GH4I_2913_MONOMER
   KEGG R01364

4. Homogentisate:oxygen 1,2-oxidoreductase (decyclizing), EC 1.13.11.5
   H(+) + 4-maleylacetoacetate <=> homogentisate + dioxygen  (intracellular)
   KEGG R02519

5. acrylamide hydro-lyase, EC 4.2.1.66, 4.2.1.84
   H2O + acrylonitrile <=> acrylamide  (intracellular)
   KEGG R05379

6. R05551, EC 3.5.1.4, 3.5.1.49
   H2O + acrylamide <=> acrylate + NH4(+)  (intracellular)
   Genes: MetaCyc_GH4I_4206_MONOMER
   KEGG R05551

7. Acrylonitrile aminohydrolase, EC 3.5.5.1, 3.5.5.5, 3.5.5.7
   H(+) + 2 H2O + acrylonitrile <=> H(+) + acrylate + NH4(+)  (intracellular)
   KEGG R05358

Genes: SerAS12_0909, MetaCyc_GH4I_949_MONOMER, MetaCyc_GH4I_4206_MONOMER, MetaCyc_GH4I_2913_MONOMER

Subsystem: Styrene degradation